A KEGG organism pathway
Organism: Streptococcus ilei I-P16 (Prokaryotes > Bacteria > Bacilli > Streptococcus)
The steps and any description are KEGG's general ones. This genome's genes are matched to them by orthology.

[Genes]
N597_06005: enolase [K01689; EC 4.2.1.11]
N597_07755: polynucleotide phosphorylase [K00962; EC 2.7.7.8]
N597_06420: ribonuclease R [K12573; EC 3.1.13.1]
N597_02490: RNA helicase [K05592; EC 5.6.2.7]
N597_01595: ribonuclease [K18682; EC 3.1.-.-]
N597_08060: ribonuclease J [K12574; EC 3.1.-.-]
N597_08285: ribonuclease J [K12574; EC 3.1.-.-]
N597_03000: 6-phosphofructokinase [K00850; EC 2.7.1.11]
dnaK (N597_07560): molecular chaperone DnaK [K04043]
groEL (N597_00400): molecular chaperone GroEL [K04077; EC 5.6.1.7]

The pathway described above: RNA degradation - Streptococcus ilei I-P16
KEGG pathway sip03018
Class: Genetic Information Processing > Folding, sorting and degradation
